Protein sumoylation in Grus americana

Class: Protein modification. Proteins placed by automatic annotation (unreviewed entries).

Other members. Genes: Pias4 (GRUAME_R00342, A0A850TP34), Nsmce2 (GRUAME_R03895, A0A850TXN0), Pias1 (GRUAME_R02054, A0A850TZ27), Pias3 (GRUAME_R13892, A0A850U0H8), Pias2 (GRUAME_R00706, A0A850U269)
